Organism: Paenalicyclobacillus ferrooxydans. Proteins placed by automatic annotation (unreviewed entries).

Sub-pathway: FMN from riboflavin (ATP route)
Step 1 of 1: riboflavin kinase (EC 2.7.1.26); FAD synthase (EC 2.7.7.2). Genes: AN477_22355 (A0A0N8PMW7)
  riboflavin + ATP = FMN + ADP + H(+) [RHEA:14357]
  FMN + ATP + H(+) = FAD + diphosphate [RHEA:17237]

Pathway: FMN biosynthesis (cofactor biosynthesis) in Paenalicyclobacillus ferrooxydans.
